A KEGG organism pathway
Organism: Egibacter rhizosphaerae (Prokaryotes > Bacteria > Actinomycetota > Egibacter)
Derived from the reference map by orthology, which does not show that the pathway is active here.

Reaction sequence 1:
1) Pyruvate + Thiamin diphosphate => 2-(alpha-Hydroxyethyl)thiamine diphosphate. Pyruvate + Thiamin diphosphate <=> 2-(alpha-Hydroxyethyl)thiamine diphosphate + CO2 (R00014, EC 1.2.4.1). Catalysed by pyruvate dehydrogenase E1 component: aceE (ER308_00240), ER308_12665.
2) 2-(alpha-Hydroxyethyl)thiamine diphosphate + Enzyme N6-(lipoyl)lysine <=> [Dihydrolipoyllysine-residue acetyltransferase] S-acetyldihydrolipoyllysine + Thiamin diphosphate (R03270, EC 1.2.4.1). Catalysed by pyruvate dehydrogenase E1 component: aceE, ER308_12665.
3) [Dihydrolipoyllysine-residue acetyltransferase] S-acetyldihydrolipoyllysine => Acetyl-CoA + Enzyme N6-(dihydrolipoyl)lysine. Acetyl-CoA + Enzyme N6-(dihydrolipoyl)lysine <=> CoA + [Dihydrolipoyllysine-residue acetyltransferase] S-acetyldihydrolipoyllysine (R02569, EC 2.3.1.12). Catalysed by pyruvate dehydrogenase E2 component (dihydrolipoyllysine-residue acetyltransferase): sucB (ER308_00655).
* Alternative to steps 1-3: Pyruvate => Acetyl-CoA. Pyruvate + CoA + NAD+ <=> Acetyl-CoA + CO2 + NADH + H+ (R00209, EC 1.2.1.104). Catalysed by pyruvate dehydrogenase E1 component: aceE, ER308_12665; dihydrolipoyl dehydrogenase: lpdA (ER308_00650); pyruvate dehydrogenase E2 component (dihydrolipoyllysine-residue acetyltransferase): sucB.
4) Enzyme N6-(dihydrolipoyl)lysine <=> Enzyme N6-(lipoyl)lysine. Enzyme N6-(dihydrolipoyl)lysine + NAD+ <=> Enzyme N6-(lipoyl)lysine + NADH + H+ (R07618, EC 1.8.1.4). Catalysed by dihydrolipoyl dehydrogenase: lpdA.

Reaction sequence 2:
1) Octanoyl-[acp] => [Lipoyl-carrier protein E2]-N6-octanoyl-L-lysine. Octanoyl-[acp] + Lipoyl-carrier protein E2 <=> [Lipoyl-carrier protein E2]-N6-octanoyl-L-lysine + Acyl-carrier protein (R12427, EC 2.3.1.181). Catalysed by lipoyl(octanoyl) transferase: lipB (ER308_00660).
2) [Lipoyl-carrier protein E2]-N6-octanoyl-L-lysine => Enzyme N6-(dihydrolipoyl)lysine. [Lipoyl-carrier protein E2]-N6-octanoyl-L-lysine + [Fe-S] cluster scaffold protein carrying a [4Fe-4S]2+ cluster + 2 S-Adenosyl-L-methionine + 2 Reduced [2Fe-2S] ferredoxin + 8 H+ <=> Enzyme N6-(dihydrolipoyl)lysine + [Fe-S] cluster scaffold protein + 2 Hydrogen sulfide + 4 Fe2+ + 2 L-Methionine + 2 5'-Deoxyadenosine + 2 Oxidized [2Fe-2S] ferredoxin (R12423, EC 2.8.1.8). Catalysed by lipoyl synthase: lipA (ER308_00665).
3) From the substrate of step 1: Octanoyl-[acp] => [Glycine cleavage system H]-N6-octanoyl-L-lysine. Octanoyl-[acp] + Glycine cleavage system H <=> [Glycine cleavage system H]-N6-octanoyl-L-lysine + Acyl-carrier protein (R12428, EC 2.3.1.181). Catalysed by lipoyl(octanoyl) transferase: lipB.
4) [Glycine cleavage system H]-N6-octanoyl-L-lysine => Dihydrolipoylprotein. [Glycine cleavage system H]-N6-octanoyl-L-lysine + [Fe-S] cluster scaffold protein carrying a [4Fe-4S]2+ cluster + 2 S-Adenosyl-L-methionine + 2 Reduced [2Fe-2S] ferredoxin + 8 H+ <=> Dihydrolipoylprotein + [Fe-S] cluster scaffold protein + 2 Hydrogen sulfide + 4 Fe2+ + 2 L-Methionine + 2 5'-Deoxyadenosine + 2 Oxidized [2Fe-2S] ferredoxin (R12424, EC 2.8.1.8). Catalysed by lipoyl synthase: lipA.

Reaction sequence 3:
1) Glycine + Lipoylprotein <=> [Protein]-S8-aminomethyldihydrolipoyllysine + CO2 (R03425, EC 1.4.4.2). Catalysed by glycine cleavage system P protein (glycine dehydrogenase): gcvP (ER308_09735).
2) [Protein]-S8-aminomethyldihydrolipoyllysine + Tetrahydrofolate <=> Dihydrolipoylprotein + 5,10-Methylenetetrahydrofolate + Ammonia (R04125, EC 2.1.2.10). Catalysed by glycine cleavage system T protein (aminomethyltransferase): gcvT (ER308_09730).
3) Dihydrolipoylprotein <=> Lipoylprotein. Dihydrolipoylprotein + NAD+ <=> Lipoylprotein + NADH + H+ (R03815, EC 1.8.1.4). Catalysed by dihydrolipoyl dehydrogenase: lpdA.
4) From the substrate of step 2: Glycine + Tetrahydrofolate => Ammonia + 5,10-Methylenetetrahydrofolate. Glycine + Tetrahydrofolate + NAD+ <=> 5,10-Methylenetetrahydrofolate + Ammonia + CO2 + NADH + H+ (R01221, EC 1.4.1.27). Catalysed by glycine cleavage system P protein (glycine dehydrogenase): gcvP; dihydrolipoyl dehydrogenase: lpdA; glycine cleavage system T protein (aminomethyltransferase): gcvT; glycine cleavage system H protein: gcvH (ER308_19900).

Further reactions:
* Links Enzyme N6-(dihydrolipoyl)lysine + 2-Methylpropanoyl-CoA and [Dihydrolipoyllysine-residue (2-methylpropanoyl)transferase] S-(2-methylpropanoyl)dihydrolipoyllysine. 2-Methylpropanoyl-CoA + Enzyme N6-(dihydrolipoyl)lysine <=> CoA + [Dihydrolipoyllysine-residue (2-methylpropanoyl)transferase] S-(2-methylpropanoyl)dihydrolipoyllysine (R02662, EC 2.3.1.168). Catalysed by 2-oxoisovalerate dehydrogenase E2 component (dihydrolipoyl transacylase): ER308_05355.
* Links Enzyme N6-(dihydrolipoyl)lysine + (S)-2-Methylbutanoyl-CoA and [Dihydrolipoyllysine-residue (2-methylpropanoyl)transferase] S-(2-methylbutanoyl)dihydrolipoyllysine. (S)-2-Methylbutanoyl-CoA + Enzyme N6-(dihydrolipoyl)lysine <=> CoA + [Dihydrolipoyllysine-residue (2-methylpropanoyl)transferase] S-(2-methylbutanoyl)dihydrolipoyllysine (R03174, EC 2.3.1.168). Catalysed by 2-oxoisovalerate dehydrogenase E2 component (dihydrolipoyl transacylase): ER308_05355.
* Links Enzyme N6-(dihydrolipoyl)lysine + 3-Methylbutanoyl-CoA and [Dihydrolipoyllysine-residue (2-methylpropanoyl)transferase] S-(3-methylbutanoyl)dihydrolipoyllysine. 3-Methylbutanoyl-CoA + Enzyme N6-(dihydrolipoyl)lysine <=> CoA + [Dihydrolipoyllysine-residue (2-methylpropanoyl)transferase] S-(3-methylbutanoyl)dihydrolipoyllysine (R04097, EC 2.3.1.168). Catalysed by 2-oxoisovalerate dehydrogenase E2 component (dihydrolipoyl transacylase): ER308_05355.
* 2-Oxoglutarate + Thiamin diphosphate => 3-Carboxy-1-hydroxypropyl-ThPP. 2-Oxoglutarate + Thiamin diphosphate <=> 3-Carboxy-1-hydroxypropyl-ThPP + CO2 (R00621, EC 1.2.4.2). Catalysed by multifunctional 2-oxoglutarate metabolism enzyme: ER308_07495.
* 3-Carboxy-1-hydroxypropyl-ThPP + Enzyme N6-(lipoyl)lysine <=> [Dihydrolipoyllysine-residue succinyltransferase] S-succinyldihydrolipoyllysine + Thiamin diphosphate (R03316, EC 1.2.4.2). Catalysed by multifunctional 2-oxoglutarate metabolism enzyme: ER308_07495.
* Links Thiamin diphosphate + 3-Methyl-2-oxobutanoic acid and 2-Methyl-1-hydroxypropyl-ThPP. 3-Methyl-2-oxobutanoic acid + Thiamin diphosphate <=> 2-Methyl-1-hydroxypropyl-ThPP + CO2 (R07599, EC 1.2.4.4). Catalysed by 2-oxoisovalerate dehydrogenase E1 component subunit alpha: pdhA (ER308_05365); 2-oxoisovalerate dehydrogenase E1 component subunit beta: ER308_05360.
* Links 2-Methyl-1-hydroxypropyl-ThPP + Enzyme N6-(lipoyl)lysine and Thiamin diphosphate + [Dihydrolipoyllysine-residue (2-methylpropanoyl)transferase] S-(2-methylpropanoyl)dihydrolipoyllysine. 2-Methyl-1-hydroxypropyl-ThPP + Enzyme N6-(lipoyl)lysine <=> [Dihydrolipoyllysine-residue (2-methylpropanoyl)transferase] S-(2-methylpropanoyl)dihydrolipoyllysine + Thiamin diphosphate (R07600, EC 1.2.4.4). Catalysed by 2-oxoisovalerate dehydrogenase E1 component subunit alpha: pdhA; 2-oxoisovalerate dehydrogenase E1 component subunit beta: ER308_05360.
* Links Thiamin diphosphate + 4-Methyl-2-oxopentanoate and 3-Methyl-1-hydroxybutyl-ThPP. 4-Methyl-2-oxopentanoate + Thiamin diphosphate <=> 3-Methyl-1-hydroxybutyl-ThPP + CO2 (R07601, EC 1.2.4.4). Catalysed by 2-oxoisovalerate dehydrogenase E1 component subunit alpha: pdhA; 2-oxoisovalerate dehydrogenase E1 component subunit beta: ER308_05360.
* Links 3-Methyl-1-hydroxybutyl-ThPP + Enzyme N6-(lipoyl)lysine and Thiamin diphosphate + [Dihydrolipoyllysine-residue (2-methylpropanoyl)transferase] S-(3-methylbutanoyl)dihydrolipoyllysine. 3-Methyl-1-hydroxybutyl-ThPP + Enzyme N6-(lipoyl)lysine <=> [Dihydrolipoyllysine-residue (2-methylpropanoyl)transferase] S-(3-methylbutanoyl)dihydrolipoyllysine + Thiamin diphosphate (R07602, EC 1.2.4.4). Catalysed by 2-oxoisovalerate dehydrogenase E1 component subunit alpha: pdhA; 2-oxoisovalerate dehydrogenase E1 component subunit beta: ER308_05360.
* Links Thiamin diphosphate + (S)-3-Methyl-2-oxopentanoic acid and 2-Methyl-1-hydroxybutyl-ThPP. (S)-3-Methyl-2-oxopentanoic acid + Thiamin diphosphate <=> 2-Methyl-1-hydroxybutyl-ThPP + CO2 (R07603, EC 1.2.4.4). Catalysed by 2-oxoisovalerate dehydrogenase E1 component subunit alpha: pdhA; 2-oxoisovalerate dehydrogenase E1 component subunit beta: ER308_05360.
* Links 2-Methyl-1-hydroxybutyl-ThPP + Enzyme N6-(lipoyl)lysine and Thiamin diphosphate + [Dihydrolipoyllysine-residue (2-methylpropanoyl)transferase] S-(2-methylbutanoyl)dihydrolipoyllysine. 2-Methyl-1-hydroxybutyl-ThPP + Enzyme N6-(lipoyl)lysine <=> [Dihydrolipoyllysine-residue (2-methylpropanoyl)transferase] S-(2-methylbutanoyl)dihydrolipoyllysine + Thiamin diphosphate (R07604, EC 1.2.4.4). Catalysed by 2-oxoisovalerate dehydrogenase E1 component subunit alpha: pdhA; 2-oxoisovalerate dehydrogenase E1 component subunit beta: ER308_05360.
* [Dihydrolipoyllysine-residue succinyltransferase] S-succinyldihydrolipoyllysine => Succinyl-CoA + Enzyme N6-(dihydrolipoyl)lysine. Succinyl-CoA + Enzyme N6-(dihydrolipoyl)lysine <=> CoA + [Dihydrolipoyllysine-residue succinyltransferase] S-succinyldihydrolipoyllysine (R02570, EC 2.3.1.61). Catalysed by multifunctional 2-oxoglutarate metabolism enzyme: ER308_07495.
* (R)-Lipoate => Lipoyl-AMP. ATP + (R)-Lipoate <=> Diphosphate + Lipoyl-AMP (R07770, EC 6.3.1.20). Catalysed by lipoate---protein ligase: ER308_00975.
* Octanoic acid => [Lipoyl-carrier protein E2]-N6-octanoyl-L-lysine. ATP + Octanoic acid + Lipoyl-carrier protein E2 <=> [Lipoyl-carrier protein E2]-N6-octanoyl-L-lysine + AMP + Diphosphate (R12429, EC 6.3.1.20). Catalysed by lipoate---protein ligase: ER308_00975.
* (R)-Lipoate => Lipoylprotein. ATP + (R)-Lipoate + Glycine cleavage system H <=> Lipoylprotein + AMP + Diphosphate (R12433, EC 6.3.1.20). Catalysed by lipoate---protein ligase: ER308_00975.
* Dihydrolipoate => Dihydrolipoyl-AMP. ATP + Dihydrolipoate <=> Dihydrolipoyl-AMP + Diphosphate (R12434). Catalysed by lipoate---protein ligase: ER308_00975.
* (R)-Lipoate => Enzyme N6-(lipoyl)lysine. ATP + (R)-Lipoate + Lipoyl-carrier protein E2 <=> Enzyme N6-(lipoyl)lysine + AMP + Diphosphate (R12449, EC 6.3.1.20). Catalysed by lipoate---protein ligase: ER308_00975.

This pathway is Lipoic acid metabolism - Egibacter rhizosphaerae.
KEGG pathway erz00785
Class: Metabolism > Metabolism of cofactors and vitamins

Modules complete in this genome:
* Glycine cleavage system (M00621)
* Pyruvate oxidation, pyruvate => acetyl-CoA (M00307)
* Lipoic acid biosynthesis, plants and bacteria, octanoyl-ACP => dihydrolipoyl-E2/H (M00881)
